RNA processing > organelle machinery > pre-mRNA splicing > mitochondrial RNA splicing
Schrenkiella parvula, MapMan bin assignment (PLAZA 5.0)

Identifier: 16.11.4.2
Parent bin: RNA processing > organelle machinery > pre-mRNA splicing
Child terms with annotated genes: RNA processing > organelle machinery > pre-mRNA splicing > mitochondrial RNA splicing > group-II intron splicing (15); RNA processing > organelle machinery > pre-mRNA splicing > mitochondrial RNA splicing > splicing factor (RUG3) (1); RNA processing > organelle machinery > pre-mRNA splicing > mitochondrial RNA splicing > splicing factor (ABO5) (1); RNA processing > organelle machinery > pre-mRNA splicing > mitochondrial RNA splicing > splicing factor (MID1) (1); RNA processing > organelle machinery > pre-mRNA splicing > mitochondrial RNA splicing > splicing factor (MTL1) (1); RNA processing > organelle machinery > pre-mRNA splicing > mitochondrial RNA splicing > splicing factor (SLO3) (1); RNA processing > organelle machinery > pre-mRNA splicing > mitochondrial RNA splicing > splicing factor (CFM9) (1)

RNA processing > organelle machinery > pre-mRNA splicing > mitochondrial RNA splicing > group-II intron splicing (15):
- Sp1g25890
- Sp2g11710
- Sp3g14360
- Sp3g20100
- Sp3g20120
- Sp3g25920
- Sp4g21470
- Sp4g26110
- Sp5g21370
- Sp5g29510
- Sp5g30040
- Sp6g00300
- Sp6g16860
- Sp6g24580
- Sp6g38700

RNA processing > organelle machinery > pre-mRNA splicing > mitochondrial RNA splicing > splicing factor (RUG3) (1):
- Sp2g24180

RNA processing > organelle machinery > pre-mRNA splicing > mitochondrial RNA splicing > splicing factor (ABO5) (1):
- Sp1g38610

RNA processing > organelle machinery > pre-mRNA splicing > mitochondrial RNA splicing > splicing factor (MID1) (1):
- Sp1g05080

RNA processing > organelle machinery > pre-mRNA splicing > mitochondrial RNA splicing > splicing factor (MTL1) (1):
- Sp2g27380

RNA processing > organelle machinery > pre-mRNA splicing > mitochondrial RNA splicing > splicing factor (SLO3) (1):
Sp5g02040

RNA processing > organelle machinery > pre-mRNA splicing > mitochondrial RNA splicing > splicing factor (CFM9) (1):
Sp2g16720
